One subsystem of EMBL GEMs Thermoflexus hugenholtzii JAD2, a genome-scale metabolic model of Thermoflexus hugenholtzii JAD2: 6 reactions and 3 genes.
The model file names no subsystems; reactions are grouped by the subsystem or pathway that their identifiers have in BiGG, VMH, KEGG or MetaCyc, so a group may be only a fragment of its pathway.

1. Mevalonate kinase  atp, EC 2.7.1.36
   ATP + R Mevalonate → ADP + H+ + R 5 Phosphomevalonate  (cytosol)
   Genes: CFB18_RS01305 [WP_088570000_1] or mvk [WP_088570887_1]

2. Phosphomevalonate kinase, EC 2.7.4.2
   ATP + R 5 Phosphomevalonate → ADP + R 5 Diphosphomevalonate  (cytosol)

3. Diphosphomevalonate decarboxylase, EC 4.1.1.33
   ATP + R 5 Diphosphomevalonate → ADP + CO2 + Isopentenyl diphosphate + Phosphate  (cytosol)
   Genes: mvaD [WP_088572399_1]

4. Mevalonate kinase  ctp, EC 2.7.1.36
   CTP + R Mevalonate → CDP + H+ + R 5 Phosphomevalonate  (cytosol)
   Genes: mvk [WP_088570887_1]

5. Mevalonate kinase  gtp, EC 2.7.1.36
   GTP + R Mevalonate → GDP + H+ + R 5 Phosphomevalonate  (cytosol)
   Genes: mvk [WP_088570887_1]

6. Mevalonate kinase  utp, EC 2.7.1.36
   UTP + R Mevalonate → H+ + UDP + R 5 Phosphomevalonate  (cytosol)
   Genes: mvk [WP_088570887_1]

Genes: mvaD, CFB18_RS01305, mvk

Subsystem: Sterol Biosynthesis